Flowering under drought stress

Organism: Secale cereale
Source: Plant Reactome R-SCR-9928785

Inferred computationally, by protein orthology, from the curated rice pathway; names of forms and residue numbers follow that pathway's proteins.

Part of: Responses to stimuli: abiotic stimuli and stresses
Sub-pathways:
- Severe drought
- Mild drought

Genes (sub-pathways included) (15): SECCE1Rv1G0063570, SECCE2Rv1G0068920, SECCE3Rv1G0162640, SECCE3Rv1G0200510, SECCE4Rv1G0248720, SECCE4Rv1G0254050, SECCE4Rv1G0262780, SECCE5Rv1G0316810, SECCE5Rv1G0343550, SECCE5Rv1G0370140, SECCE5Rv1G0371740, SECCE6Rv1G0382990, SECCE6Rv1G0398550, SECCE6Rv1G0412690, SECCE7Rv1G0481540